Glycogen biosynthesis in Ruminiclostridium cellulolyticum H10

Class: Glycan biosynthesis. Proteins placed by automatic annotation (unreviewed entries).

Member: starch synthase (EC 2.4.1.21). Genes: glgA (Ccel_1334, B8I190), glgA (Ccel_1888, B8I393)
  [(1->4)-alpha-D-glucosyl](n) + ADP-alpha-D-glucose = [(1->4)-alpha-D-glucosyl](n+1) + ADP + H(+) [RHEA:18189]
Other members. Genes: glgB (Ccel_0053, B8I3W4)
